Organism: Streptomyces griseomycini. Proteins placed by automatic annotation (unreviewed entries).

Sub-pathway: FMN from riboflavin (ATP route)
Step 1 of 1: riboflavin kinase (EC 2.7.1.26); FAD synthase (EC 2.7.7.2). Genes: FHS37_007599 (A0A7W7PY66)
  riboflavin + ATP = FMN + ADP + H(+) [RHEA:14357]
  FMN + ATP + H(+) = FAD + diphosphate [RHEA:17237]

Pathway: FMN biosynthesis (cofactor biosynthesis) in Streptomyces griseomycini.
